Pathway: ranitidine pharmacodynamics pathway
Species: Canis lupus familiaris
Database: Rat Genome Database Pathway Ontology annotations
Description: The pathway of ranitidine-target interaction and of the biochemical or physiological responses to drug. The drug is a specific antagonist H2 receptor and it is used for the treatment of various acid disorders. Genetic variations can cause differences in the response of the organism to the drug.
Identifier: PW:0001845
Parent terms: is a ranitidine drug pathway
Evidence codes: ISO sequence orthology

Genes annotated directly: ISO from SMPDB (10):
SST, ATP4A, ATP4B, CLIC2, CCKBR, SLC26A3, CA1, HRH2, GAST, CHRM3
